Thiamine diphosphate biosynthesis in Listeria cornellensis FSL F6-0969

Class: Cofactor biosynthesis. Proteins placed by automatic annotation (unreviewed entries).

Member: tRNA uracil 4-sulfurtransferase (EC 2.8.1.4). Genes: thiI (PCORN_09877, W7C9Z6)
  [ThiI sulfur-carrier protein]-S-sulfanyl-L-cysteine + a uridine in tRNA + 2 reduced [2Fe-2S]-[ferredoxin] + ATP + H(+) = [ThiI sulfur-carrier protein]-L-cysteine + a 4-thiouridine in tRNA + 2 oxidized [2Fe-2S]-[ferredoxin] + AMP + diphosphate [RHEA:24176]
  [ThiS sulfur-carrier protein]-C-terminal Gly-Gly-AMP + S-sulfanyl-L-cysteinyl-[cysteine desulfurase] + AH2 = [ThiS sulfur-carrier protein]-C-terminal-Gly-aminoethanethioate + L-cysteinyl-[cysteine desulfurase] + A + AMP + 2 H(+) [RHEA:43340]
